Fatty acid degradation - Termitidicoccus mucosus
KEGG pathway tmv00071
Organism: Termitidicoccus mucosus (Prokaryotes > Bacteria > Verrucomicrobiota > Termitidicoccus)
Projected from a reference pathway through KEGG orthologs, so not all of it need apply to this organism.
Class: Metabolism > Lipid metabolism

Reactions
- Hexadecanoic acid <=> Palmitoyl-CoA. ATP + Hexadecanoic acid + CoA <=> AMP + Palmitoyl-CoA + Diphosphate (R01280, EC 6.2.1.3). Catalysed by long-chain-fatty-acid---CoA ligase: OH491_20935, OH491_25020.
- Acyl-carrier protein + Long-chain fatty acid <=> Long-chain acyl-[acyl-carrier protein]. ATP + Long-chain fatty acid + Acyl-carrier protein <=> AMP + Diphosphate + Long-chain acyl-[acyl-carrier protein] (R01406, EC 6.2.1.20). Catalysed by acyl-[acyl-carrier-protein]-phospholipid O-acyltransferase / long-chain-fatty-acid--[acyl-carrier-protein] ligase: OH491_11600, OH491_17670.

Modules complete in this genome
- beta-Oxidation, acyl-CoA synthesis (M00086)
